# Valine, leucine and isoleucine degradation - Lipotes vexillifer (Yangtze River dolphin)
KEGG pathway lve00280
Organism: Lipotes vexillifer (Yangtze River dolphin) (Eukaryotes > Animals > Mammals > Artiodactyla)
Projected from a reference pathway through KEGG orthologs, so not all of it need apply to this organism.
Class: Metabolism > Amino acid metabolism

Leucine degradation, leucine => acetoacetate + acetyl-CoA (module M00036, complete in this genome):
1) L-Leucine <=> 4-Methyl-2-oxopentanoate. L-Leucine + 2-Oxoglutarate <=> 4-Methyl-2-oxopentanoate + L-Glutamate (R01090, EC 2.6.1.42). Catalysed by branched-chain amino acid aminotransferase: BCAT1 (103075769), BCAT2 (103082239).
2) 4-Methyl-2-oxopentanoate + Enzyme N6-(lipoyl)lysine => [Dihydrolipoyllysine-residue (2-methylpropanoyl)transferase] S-(3-methylbutanoyl)dihydrolipoyllysine. 4-Methyl-2-oxopentanoate + Thiamin diphosphate <=> 3-Methyl-1-hydroxybutyl-ThPP + CO2 (R07601, EC 1.2.4.4). Catalysed by 2-oxoisovalerate dehydrogenase E1 component subunit alpha: BCKDHA (103074708); 2-oxoisovalerate dehydrogenase E1 component subunit beta: BCKDHB (103084139). Then: 3-Methyl-1-hydroxybutyl-ThPP + Enzyme N6-(lipoyl)lysine <=> [Dihydrolipoyllysine-residue (2-methylpropanoyl)transferase] S-(3-methylbutanoyl)dihydrolipoyllysine + Thiamin diphosphate (R07602, EC 1.2.4.4). Catalysed by 2-oxoisovalerate dehydrogenase E1 component subunit alpha: BCKDHA; 2-oxoisovalerate dehydrogenase E1 component subunit beta: BCKDHB.
3) [Dihydrolipoyllysine-residue (2-methylpropanoyl)transferase] S-(3-methylbutanoyl)dihydrolipoyllysine => 3-Methylbutanoyl-CoA + Enzyme N6-(dihydrolipoyl)lysine. 3-Methylbutanoyl-CoA + Enzyme N6-(dihydrolipoyl)lysine <=> CoA + [Dihydrolipoyllysine-residue (2-methylpropanoyl)transferase] S-(3-methylbutanoyl)dihydrolipoyllysine (R04097, EC 2.3.1.168). Catalysed by 2-oxoisovalerate dehydrogenase E2 component (dihydrolipoyl transacylase): DBT (103087334).
4) Enzyme N6-(dihydrolipoyl)lysine => Enzyme N6-(lipoyl)lysine. Enzyme N6-(dihydrolipoyl)lysine + NAD+ <=> Enzyme N6-(lipoyl)lysine + NADH + H+ (R07618, EC 1.8.1.4). Catalysed by dihydrolipoyl dehydrogenase: DLD (103072028).
5) From the product of step 3: 3-Methylbutanoyl-CoA => 3-Methylcrotonyl-CoA. 3-Methylbutanoyl-CoA + FAD <=> 3-Methylcrotonyl-CoA + FADH2 (R04095, EC 1.3.8.4, 1.3.8.7). Catalysed by acyl-CoA dehydrogenase: ACADM (103078419); isovaleryl-CoA dehydrogenase: IVD (103077549).
6) 3-Methylcrotonyl-CoA => 3-Methylglutaconyl-CoA. ATP + 3-Methylcrotonyl-CoA + HCO3- <=> ADP + Orthophosphate + 3-Methylglutaconyl-CoA (R04138, EC 6.4.1.4). Catalysed by 3-methylcrotonyl-CoA carboxylase alpha subunit: MCCC1 (103078624); 3-methylcrotonyl-CoA carboxylase beta subunit: MCCC2 (103087829).
7) 3-Methylglutaconyl-CoA <=> (S)-3-Hydroxy-3-methylglutaryl-CoA. (S)-3-Hydroxy-3-methylglutaryl-CoA <=> 3-Methylglutaconyl-CoA + H2O (R02085, EC 4.2.1.18). Catalysed by methylglutaconyl-CoA hydratase: AUH (103081160).
8) (S)-3-Hydroxy-3-methylglutaryl-CoA => Acetoacetate. (S)-3-Hydroxy-3-methylglutaryl-CoA <=> Acetyl-CoA + Acetoacetate (R01360, EC 4.1.3.4). Catalysed by hydroxymethylglutaryl-CoA lyase: HMGCL (103079315), HMGCLL1 (103090026).

Propanoyl-CoA metabolism, propanoyl-CoA => succinyl-CoA (module M00741, complete in this genome):
1) Propanoyl-CoA => (S)-Methylmalonyl-CoA. ATP + Propanoyl-CoA + HCO3- <=> ADP + Orthophosphate + (S)-Methylmalonyl-CoA (R01859, EC 6.4.1.3). Catalysed by propionyl-CoA carboxylase alpha subunit: PCCA (103079701); propionyl-CoA carboxylase beta subunit: PCCB (103069553).
2) (S)-Methylmalonyl-CoA <=> (R)-Methylmalonyl-CoA. (R)-Methylmalonyl-CoA <=> (S)-Methylmalonyl-CoA (R02765, EC 5.1.99.1). Catalysed by methylmalonyl-CoA/ethylmalonyl-CoA epimerase: MCEE (103087556).
3) (R)-Methylmalonyl-CoA <=> Succinyl-CoA (R00833, EC 5.4.99.2). Catalysed by methylmalonyl-CoA mutase: MMUT (103080380).

Further reactions:
- 3-Methyl-2-oxobutanoic acid + Thiamin diphosphate => 2-Methyl-1-hydroxypropyl-ThPP. 3-Methyl-2-oxobutanoic acid + Thiamin diphosphate <=> 2-Methyl-1-hydroxypropyl-ThPP + CO2 (R07599, EC 1.2.4.4). Catalysed by 2-oxoisovalerate dehydrogenase E1 component subunit alpha: BCKDHA; 2-oxoisovalerate dehydrogenase E1 component subunit beta: BCKDHB.
- 2-Methyl-1-hydroxypropyl-ThPP + Enzyme N6-(lipoyl)lysine <=> [Dihydrolipoyllysine-residue (2-methylpropanoyl)transferase] S-(2-methylpropanoyl)dihydrolipoyllysine + Thiamin diphosphate (R07600, EC 1.2.4.4). Catalysed by 2-oxoisovalerate dehydrogenase E1 component subunit alpha: BCKDHA; 2-oxoisovalerate dehydrogenase E1 component subunit beta: BCKDHB.
- (S)-3-Methyl-2-oxopentanoic acid + Thiamin diphosphate => 2-Methyl-1-hydroxybutyl-ThPP. (S)-3-Methyl-2-oxopentanoic acid + Thiamin diphosphate <=> 2-Methyl-1-hydroxybutyl-ThPP + CO2 (R07603, EC 1.2.4.4). Catalysed by 2-oxoisovalerate dehydrogenase E1 component subunit alpha: BCKDHA; 2-oxoisovalerate dehydrogenase E1 component subunit beta: BCKDHB.
- Enzyme N6-(lipoyl)lysine + 2-Methyl-1-hydroxybutyl-ThPP => [Dihydrolipoyllysine-residue (2-methylpropanoyl)transferase] S-(2-methylbutanoyl)dihydrolipoyllysine + Thiamin diphosphate. 2-Methyl-1-hydroxybutyl-ThPP + Enzyme N6-(lipoyl)lysine <=> [Dihydrolipoyllysine-residue (2-methylpropanoyl)transferase] S-(2-methylbutanoyl)dihydrolipoyllysine + Thiamin diphosphate (R07604, EC 1.2.4.4). Catalysed by 2-oxoisovalerate dehydrogenase E1 component subunit alpha: BCKDHA; 2-oxoisovalerate dehydrogenase E1 component subunit beta: BCKDHB.
- [Dihydrolipoyllysine-residue (2-methylpropanoyl)transferase] S-(2-methylbutanoyl)dihydrolipoyllysine => (S)-2-Methylbutanoyl-CoA + Enzyme N6-(dihydrolipoyl)lysine. (S)-2-Methylbutanoyl-CoA + Enzyme N6-(dihydrolipoyl)lysine <=> CoA + [Dihydrolipoyllysine-residue (2-methylpropanoyl)transferase] S-(2-methylbutanoyl)dihydrolipoyllysine (R03174, EC 2.3.1.168). Catalysed by 2-oxoisovalerate dehydrogenase E2 component (dihydrolipoyl transacylase): DBT.
- (S)-2-Methylbutanoyl-CoA => 2-Methylbut-2-enoyl-CoA. (S)-2-Methylbutanoyl-CoA + Acceptor <=> 2-Methylbut-2-enoyl-CoA + Reduced acceptor (R03172, EC 1.3.8.1, 1.3.8.5, 1.3.8.7). Catalysed by butyryl-CoA dehydrogenase: ACADS (103083994); acyl-CoA dehydrogenase: ACADM; short-chain 2-methylacyl-CoA dehydrogenase: ACADSB (103077062).
- 2-Methylbut-2-enoyl-CoA => (2S,3S)-3-Hydroxy-2-methylbutanoyl-CoA. (2S,3S)-3-Hydroxy-2-methylbutanoyl-CoA <=> 2-Methylbut-2-enoyl-CoA + H2O (R04204, EC 4.2.1.17). Catalysed by enoyl-CoA hydratase: ECHS1 (103087811); enoyl-CoA hydratase / 3-hydroxyacyl-CoA dehydrogenase / 3,2-trans-enoyl-CoA isomerase: EHHADH (103073756); enoyl-CoA hydratase / long-chain 3-hydroxyacyl-CoA dehydrogenase: HADHA (103086620).
- (2S,3S)-3-Hydroxy-2-methylbutanoyl-CoA <=> 2-Methylacetoacetyl-CoA. (2S,3S)-3-Hydroxy-2-methylbutanoyl-CoA + NAD+ <=> 2-Methylacetoacetyl-CoA + NADH + H+ (R04203, EC 1.1.1.178, 1.1.1.35). Catalysed by 3-hydroxyacyl-CoA dehydrogenase: HADH (103069724); enoyl-CoA hydratase / 3-hydroxyacyl-CoA dehydrogenase / 3,2-trans-enoyl-CoA isomerase: EHHADH; 3-hydroxyacyl-CoA dehydrogenase / 3-hydroxy-2-methylbutyryl-CoA dehydrogenase: HSD17B10 (103085758).
- 2-Methylacetoacetyl-CoA => Propanoyl-CoA + Acetyl-CoA. Propanoyl-CoA + Acetyl-CoA <=> CoA + 2-Methylacetoacetyl-CoA (R00927, EC 2.3.1.16). Catalysed by acetyl-CoA acyltransferase 2: ACAA2 (103089821); acetyl-CoA acyltransferase: HADHB (103086899); acetyl-CoA acyltransferase 1: ACAA1 (103088661).
- Acetyl-CoA <=> Acetoacetyl-CoA. 2 Acetyl-CoA <=> CoA + Acetoacetyl-CoA (R00238, EC 2.3.1.16, 2.3.1.9). Catalysed by acetyl-CoA C-acetyltransferase: ACAT1 (103069776), ACAT2 (103091665); acetyl-CoA acyltransferase 2: ACAA2; acetyl-CoA acyltransferase: HADHB; acetyl-CoA acyltransferase 1: ACAA1.
- Acetyl-CoA + Acetoacetyl-CoA => (S)-3-Hydroxy-3-methylglutaryl-CoA. (S)-3-Hydroxy-3-methylglutaryl-CoA + CoA <=> Acetyl-CoA + H2O + Acetoacetyl-CoA (R01978, EC 2.3.3.10). Catalysed by hydroxymethylglutaryl-CoA synthase: HMGCS2 (103084689), HMGCS1 (103086005).
- [Dihydrolipoyllysine-residue (2-methylpropanoyl)transferase] S-(2-methylpropanoyl)dihydrolipoyllysine => 2-Methylpropanoyl-CoA + Enzyme N6-(dihydrolipoyl)lysine. 2-Methylpropanoyl-CoA + Enzyme N6-(dihydrolipoyl)lysine <=> CoA + [Dihydrolipoyllysine-residue (2-methylpropanoyl)transferase] S-(2-methylpropanoyl)dihydrolipoyllysine (R02662, EC 2.3.1.168). Catalysed by 2-oxoisovalerate dehydrogenase E2 component (dihydrolipoyl transacylase): DBT.
- 2-Methylpropanoyl-CoA => 2-Methylprop-2-enoyl-CoA. 2-Methylpropanoyl-CoA + Acceptor <=> 2-Methylprop-2-enoyl-CoA + Reduced acceptor (R02661, EC 1.3.8.1, 1.3.8.5, 1.3.8.7, 1.3.99.-). Catalysed by butyryl-CoA dehydrogenase: ACADS; acyl-CoA dehydrogenase: ACADM; short-chain 2-methylacyl-CoA dehydrogenase: ACADSB; isobutyryl-CoA dehydrogenase: ACAD8 (103085952).
- 2-Methylprop-2-enoyl-CoA => (S)-3-Hydroxyisobutyryl-CoA. 2-Methylprop-2-enoyl-CoA + H2O <=> (S)-3-Hydroxyisobutyryl-CoA (R04224, EC 4.2.1.17). Catalysed by enoyl-CoA hydratase: ECHS1; enoyl-CoA hydratase / 3-hydroxyacyl-CoA dehydrogenase / 3,2-trans-enoyl-CoA isomerase: EHHADH; enoyl-CoA hydratase / long-chain 3-hydroxyacyl-CoA dehydrogenase: HADHA.
- (S)-3-Hydroxyisobutyryl-CoA => (S)-3-Hydroxyisobutyrate. (S)-3-Hydroxyisobutyryl-CoA + H2O <=> CoA + (S)-3-Hydroxyisobutyrate (R05064, EC 3.1.2.4). Catalysed by 3-hydroxyisobutyryl-CoA hydrolase: HIBCH (103071603).
- (S)-3-Hydroxyisobutyrate <=> (S)-Methylmalonate semialdehyde. (S)-3-Hydroxyisobutyrate + NAD+ <=> (S)-Methylmalonate semialdehyde + NADH + H+ (R05066, EC 1.1.1.31). Catalysed by 3-hydroxyisobutyrate dehydrogenase: HIBADH (103080806).
- (S)-Methylmalonate semialdehyde => Methylmalonate. (S)-Methylmalonate semialdehyde + NAD+ + H2O <=> Methylmalonate + NADH + H+ (R03869, EC 1.2.1.3). Catalysed by aldehyde dehydrogenase (NAD+): ALDH1B1 (103074413), ALDH2 (103075877), ALDH3A2 (103083613), ALDH16A1 (103091039); aldehyde dehydrogenase family 9 member A1: ALDH9A1 (103080404); aldehyde dehydrogenase family 7 member A1: ALDH7A1 (103087111).
- Methylmalonate => (R)-Methylmalonyl-CoA. Methylmalonate + CoA + ATP <=> (R)-Methylmalonyl-CoA + AMP + Diphosphate (R03383, EC 6.2.1.-). Catalysed by malonyl-CoA/methylmalonyl-CoA synthetase: ACSF3 (103069795).
- (S)-Methylmalonate semialdehyde => Methylmalonate. Methylmalonate + Hydrogen peroxide <=> (S)-Methylmalonate semialdehyde + Oxygen + H2O (R03871, EC 1.2.3.1). Catalysed by aldehyde oxidase: 103073473, 103073747.
- 3-Methylcrotonyl-CoA <=> 3-Hydroxyisovaleryl-CoA. 3-Hydroxyisovaleryl-CoA <=> 3-Methylcrotonyl-CoA + H2O (R04137, EC 4.2.1.17). Catalysed by enoyl-CoA hydratase: ECHS1; enoyl-CoA hydratase / 3-hydroxyacyl-CoA dehydrogenase / 3,2-trans-enoyl-CoA isomerase: EHHADH; enoyl-CoA hydratase / long-chain 3-hydroxyacyl-CoA dehydrogenase: HADHA.
- Acetoacetate <=> Acetoacetyl-CoA. Succinyl-CoA + Acetoacetate <=> Succinate + Acetoacetyl-CoA (R00410, EC 2.8.3.5). Catalysed by 3-oxoacid CoA-transferase: OXCT1 (103070147), OXCT2 (103088008).
- Acetoacetate => Acetoacetyl-CoA. ATP + Acetoacetate + CoA <=> AMP + Diphosphate + Acetoacetyl-CoA (R01357, EC 6.2.1.16). Catalysed by acetoacetyl-CoA synthetase: AACS (103073270).
- L-Valine <=> 3-Methyl-2-oxobutanoic acid. L-Valine + 2-Oxoglutarate <=> 3-Methyl-2-oxobutanoic acid + L-Glutamate (R01214, EC 2.6.1.42). Catalysed by branched-chain amino acid aminotransferase: BCAT1, BCAT2.
- (R)-3-Amino-2-methylpropanoate <=> 2-Methyl-3-oxopropanoate. (R)-3-Amino-2-methylpropanoate + Pyruvate <=> 2-Methyl-3-oxopropanoate + L-Alanine (R02050, EC 2.6.1.40). Catalysed by alanine-glyoxylate transaminase / (R)-3-amino-2-methylpropionate-pyruvate transaminase: AGXT2 (103080731).
- 2-Methyl-3-oxopropanoate => Propanoyl-CoA. 2-Methyl-3-oxopropanoate + CoA + NAD+ <=> Propanoyl-CoA + CO2 + NADH + H+ (R00922, EC 1.2.1.27). Catalysed by malonate-semialdehyde dehydrogenase (acetylating) / methylmalonate-semialdehyde dehydrogenase: ALDH6A1 (103076565).
- L-Isoleucine => (S)-3-Methyl-2-oxopentanoic acid. L-Isoleucine + H2O + Oxygen <=> (S)-3-Methyl-2-oxopentanoic acid + Ammonia + Hydrogen peroxide (R02197, EC 1.4.3.2). Catalysed by L-amino-acid oxidase: 103085233, IL4I1 (103091507).
- L-Isoleucine <=> (S)-3-Methyl-2-oxopentanoic acid. L-Isoleucine + 2-Oxoglutarate <=> (S)-3-Methyl-2-oxopentanoic acid + L-Glutamate (R02199, EC 2.6.1.42). Catalysed by branched-chain amino acid aminotransferase: BCAT1, BCAT2.
- L-3-Aminoisobutanoate <=> (S)-Methylmalonate semialdehyde. L-3-Aminoisobutanoate + 2-Oxoglutarate <=> (S)-Methylmalonate semialdehyde + L-Glutamate (R04188, EC 2.6.1.22). Catalysed by 4-aminobutyrate aminotransferase / (S)-3-amino-2-methylpropionate transaminase: ABAT (103074294).

Modules complete in this genome:
- Leucine degradation, leucine => acetoacetate + acetyl-CoA (M00036)
- Propanoyl-CoA metabolism, propanoyl-CoA => succinyl-CoA (M00741)
